L-arginine biosynthesis in Clostridium muellerianum

Class: Amino-acid biosynthesis. Proteins placed by automatic annotation (unreviewed entries).

Sub-pathway: N(2)-acetyl-L-ornithine from L-glutamate
Step 2 of 4: acetylglutamate kinase (EC 2.7.2.8). Genes: argB (HBE96_01150, A0A7Y0ED92)
  N-acetyl-L-glutamate + ATP = N-acetyl-L-glutamyl 5-phosphate + ADP [RHEA:14629]
Step 3 of 4: N-acetyl-gamma-glutamyl-phosphate reductase (EC 1.2.1.38). Genes: argC (HBE96_01155, A0A7Y0EDF1)
  N-acetyl-L-glutamate 5-semialdehyde + phosphate + NADP(+) = N-acetyl-L-glutamyl 5-phosphate + NADPH + H(+) [RHEA:21588]
Step 4 of 4: acetylornithine transaminase (EC 2.6.1.11). Genes: argD (HBE96_01145, A0A7Y0ED64)
  N(2)-acetyl-L-ornithine + 2-oxoglutarate = N-acetyl-L-glutamate 5-semialdehyde + L-glutamate [RHEA:18049]

Sub-pathway: carbamoyl phosphate from bicarbonate
Step 1 of 1: carbamoyl-phosphate synthase (glutamine-hydrolyzing) (EC 6.3.5.5). Genes: carA (HBE96_03710, A0A7Y0EE87), carA (HBE96_11045, A0A7Y0HMR8)
  hydrogencarbonate + L-glutamine + 2 ATP + H2O = carbamoyl phosphate + L-glutamate + 2 ADP + phosphate + 2 H(+) [RHEA:18633]
  L-glutamine + H2O = L-glutamate + NH4(+) [RHEA:15889]
Step 1 of 1: carbamoyl-phosphate synthase (glutamine-hydrolyzing) (EC 6.3.5.5); carbamoyl-phosphate synthase (ammonia) (EC 6.3.4.16). Genes: carB (HBE96_03715, A0A7Y0EEC7), carB (HBE96_11040, A0A7Y0EGV7)
  hydrogencarbonate + L-glutamine + 2 ATP + H2O = carbamoyl phosphate + L-glutamate + 2 ADP + phosphate + 2 H(+) [RHEA:18633]
  hydrogencarbonate + NH4(+) + 2 ATP = carbamoyl phosphate + 2 ADP + phosphate + 2 H(+) [RHEA:18029]

Sub-pathway: L-arginine from L-ornithine and carbamoyl phosphate
Step 2 of 3: argininosuccinate synthase (EC 6.3.4.5). Genes: argG (HBE96_09165, A0A7Y0HNP2), argG (HBE96_25215, A0A7Y0HS49)
  L-citrulline + L-aspartate + ATP = 2-(N(omega)-L-arginino)succinate + AMP + diphosphate + H(+) [RHEA:10932]
Step 3 of 3: argininosuccinate lyase (EC 4.3.2.1). Genes: argH (HBE96_09170, A0A7Y0HPM6), argH (HBE96_25220, A0A7Y0HRK6)
  2-(N(omega)-L-arginino)succinate = fumarate + L-arginine [RHEA:24020]

Not placed at a step:
Other members. Genes: argR (HBE96_01350, A0A7Y0HLM4), argR (HBE96_01355, A0A7Y0HMV7)
